L-lysine degradation via saccharopine pathway in Saccharomyces arboricola H-6

Class: Amino-acid degradation. Proteins placed by automatic annotation (unreviewed entries).

Other members. Genes: SU7_2569 (J8Q170)
